AGORA2 Advenella mimigardefordensis DPN7: Ubiquinone and other terpenoid-quinone biosynthesis
Organism: Advenella mimigardefordensis DPN7
17 reactions and 8 genes.

1. oxidoreductase, EC 1.14.13.-
   2-Octaprenyl-3-methyl-6-methoxy-1,4-benzoquinone + NADPH + O2 -> H2O + NADP+ + 2-Octaprenyl-3-methyl-5-hydroxy-6-methoxy-1,4-benzoquinone  (cytosol)
   Genes: MIM_RS02815

2. 3-demethylubiquinone-9 3-o-methyltransferase, EC 2.1.1.64
   S-Adenosyl-L-methionine + 2-Octaprenyl-3-methyl-5-hydroxy-6-methoxy-1,4-benzoquinone <-> S-Adenosyl-L-homocysteine + Ubiquinone-8  (cytosol)
   Genes: MIM_RS12030

3. S-adenosylmethione:2-demthylmenaquinone methyltransferase (menaquinone 7), reversed, EC 2.1.1.163
   S-Adenosyl-L-homocysteine + H+ + Menaquinone 7 -> 2-Demethylmenaquinone 7 + S-Adenosyl-L-methionine  (cytosol)

4. 1,4-dihydroxy-2-naphthoate polyprenyltransferase, EC 2.5.1.74
   2-Demethylmenaquinone 7 + CO2 + NADH + Diphosphate -> 1,4-Dihydroxy-2-naphthoate + all-trans-Heptaprenyl diphosphate + NAD+  (cytosol)

5. 1,4-dihydroxy-2-naphthoate octaprenyltransferase, EC 2.5.1.74
   1,4-Dihydroxy-2-naphthoate + H+ + all-trans-Octaprenyl diphosphate -> 2-Demethylmenaquinol 8 + CO2 + Diphosphate  (cytosol)

6. S-adenosylmethione:2-demthylmenaquinole methyltransferase (menaquinone 8), EC 2.1.1.163
   2-Demethylmenaquinol 8 + S-Adenosyl-L-methionine -> S-Adenosyl-L-homocysteine + H+ + Menaquinol 8  (cytosol)

7. 3-Dimethylubiquinonol 3-methyltransferase, EC 2.1.1.64
   2-Octaprenyl-3-methyl-5-hydroxy-6-methoxy-1,4-benzoquinol + S-Adenosyl-L-methionine -> S-Adenosyl-L-homocysteine + H+ + Ubiquinol-8  (cytosol)

8. 2-octaprenyl-6-hydroxyphenol methylase, EC 2.1.1.222, 2.1.1.64
   2-Octaprenyl-6-hydroxyphenol + S-Adenosyl-L-methionine -> 2-Octaprenyl-6-methoxyphenol + S-Adenosyl-L-homocysteine + H+  (cytosol)
   Genes: MIM_RS12030

9. 2-octaprenyl-6-methoxyphenol hydroxylase, EC 1.14.13.-
   2-Octaprenyl-6-methoxyphenol + O2 -> 2-Octaprenyl-6-methoxy-1,4-benzoquinone + H2O  (cytosol)
   Genes: MIM_RS05310

10. 2-octaprenyl-6-methoxyphenol hydroxylase (anaerobic), EC 1.14.13.-
   2-Octaprenyl-6-methoxyphenol + 2 ATP + 3 H2O + NAD+ -> 2-Octaprenyl-6-methoxy-1,4-benzoquinol + 2 ADP + 3 H+ + NADH + 2 phosphate  (cytosol)

11. 2-Octaprenyl-6-methoxy-benzoquinol methylase, EC 2.1.1.201
   2-Octaprenyl-6-methoxy-1,4-benzoquinol + S-Adenosyl-L-methionine -> 2-Octaprenyl-3-methyl-6-methoxy- 1,4-benzoquinol + S-Adenosyl-L-homocysteine + H+  (cytosol)

12. 2-Octaprenyl-3-methyl-6-methoxy-1,4-benzoquinol hydroxylase (anaerobic), EC 1.14.13.-
   2-Octaprenyl-3-methyl-6-methoxy- 1,4-benzoquinol + 2 ATP + 3 H2O + NAD+ -> 2-Octaprenyl-3-methyl-5-hydroxy-6-methoxy-1,4-benzoquinol + 2 ADP + 3 H+ + NADH + 2 phosphate  (cytosol)

13. Chorismate pyruvate lyase, EC 4.1.3.40
   chorismate -> 4-hydroxybenzoate + Pyruvate  (cytosol)
   Genes: MIM_RS11195

14. Hydroxybenzoate octaprenyltransferase, EC 2.5.1.39
   4-hydroxybenzoate + all-trans-Octaprenyl diphosphate -> 3-Octaprenyl-4-hydroxybenzoate + Diphosphate  (cytosol)
   Genes: MIM_RS03420

15. Octaprenyl-hydroxybenzoate decarboxylase, EC 4.1.1.-
   3-Octaprenyl-4-hydroxybenzoate + H+ -> 2-Octaprenylphenol + CO2  (cytosol)
   Genes: MIM_RS14625 or MIM_RS02730

16. R04987, EC 1.14.13.-
   2-Octaprenylphenol + H+ + NADPH + O2 -> 2-Octaprenyl-6-hydroxyphenol + H2O + NADP+  (cytosol)
   Genes: MIM_RS02990

17. 2-Octaprenylphenol hydroxylase (anaerobic)
   2-Octaprenylphenol + 2 ATP + 3 H2O + NAD+ -> 2-Octaprenyl-6-hydroxyphenol + 2 ADP + 3 H+ + NADH + 2 phosphate  (cytosol)

Genes: MIM_RS02815, MIM_RS05310, MIM_RS11195, MIM_RS12030, MIM_RS03420, MIM_RS02990, MIM_RS14625, MIM_RS02730